Methylglyoxal Metabolism in Caloramator australicus RC3
Subsystem of EMBL GEMs Caloramator australicus RC3, a genome-scale metabolic model of Caloramator australicus RC3. It holds 3 reactions and 2 genes.
The model file names no subsystems; reactions are grouped by the subsystem or pathway that their identifiers have in BiGG, VMH, KEGG or MetaCyc, so a group may be only a fragment of its pathway.

- Dihydroxyacetone phosphate → Methylglyoxal + Phosphate in the cytosol. Methylglyoxal synthase (EC 4.2.3.3), encoded by WP_008908070.1 (can also be spontaneous).
- Reduced glutathione + Methylglyoxal → (R)-S-Lactoylglutathione in the cytosol. Lactoylglutathione lyase (EC 4.4.1.5), no gene assigned.
- H2O + (R)-S-Lactoylglutathione → Reduced glutathione + H+ + D-Lactate in the cytosol. Hydroxyacylglutathione hydrolase (EC 3.1.2.6), encoded by WP_008909923.1.

Genes: WP_008909923.1, WP_008908070.1